Organism: Herminiimonas fonticola. Proteins placed by automatic annotation (unreviewed entries).

Member: UDP-glucose 4-epimerase (EC 5.1.3.2). Genes: EV677_2887 (A0A4R6G1B8), EV677_1619 (A0A4R6G6J8)
  UDP-alpha-D-glucose = UDP-alpha-D-galactose [RHEA:22168]

Pathway: galactose metabolism (carbohydrate metabolism) in Herminiimonas fonticola.
